Pentose phosphate pathway in Edaphosphingomonas haloaromaticamans

Class: Carbohydrate degradation. Proteins placed by automatic annotation (unreviewed entries).

Sub-pathway: D-glyceraldehyde 3-phosphate and beta-D-fructose 6-phosphate from D-ribose 5-phosphate and D-xylulose 5-phosphate (non-oxidative stage)
Step 2 of 3: transaldolase (EC 2.2.1.2). Genes: tal_2 (BHE75_02709, A0A1S1HEN1)
  D-sedoheptulose 7-phosphate + D-glyceraldehyde 3-phosphate = D-erythrose 4-phosphate + beta-D-fructose 6-phosphate [RHEA:17053]

Sub-pathway: D-ribulose 5-phosphate from D-glucose 6-phosphate (oxidative stage)
Step 1 of 3: glucose-6-phosphate dehydrogenase (NADP(+)) (EC 1.1.1.49); glucose-6-phosphate dehydrogenase [NAD(P)(+)] (EC 1.1.1.363). Genes: zwf_1 (BHE75_01587, A0A1S1HGE9), zwf_2 (BHE75_04224, A0A1S1HP98)
  D-glucose 6-phosphate + NADP(+) = 6-phospho-D-glucono-1,5-lactone + NADPH + H(+) [RHEA:15841]
Step 2 of 3: 6-phosphogluconolactonase (EC 3.1.1.31). Genes: pgl (BHE75_04223, A0A1S1HIS0)
  6-phospho-D-glucono-1,5-lactone + H2O = 6-phospho-D-gluconate + H(+) [RHEA:12556]
